Protoporphyrin-IX biosynthesis in Chthoniobacter flavus Ellin428

Class: Porphyrin-containing compound metabolism. Proteins placed by automatic annotation (unreviewed entries).

Sub-pathway: 5-aminolevulinate from L-glutamyl-tRNA(Glu)
Step 1 of 2: glutamyl-tRNA reductase (EC 1.2.1.70). Genes: hemA (CfE428DRAFT_4315, B4D5X6)
  (S)-4-amino-5-oxopentanoate + tRNA(Glu) + NADP(+) = L-glutamyl-tRNA(Glu) + NADPH + H(+) [RHEA:12344]
Step 2 of 2: glutamate-1-semialdehyde 2,1-aminomutase (EC 5.4.3.8). Genes: hemL (CfE428DRAFT_1556, B4CWU3)
  (S)-4-amino-5-oxopentanoate = 5-aminolevulinate [RHEA:14265]

Sub-pathway: coproporphyrinogen-III from 5-aminolevulinate
Step 1 of 4: porphobilinogen synthase (EC 4.2.1.24). Genes: CfE428DRAFT_0073 (B4CTR0)
  2 5-aminolevulinate = porphobilinogen + 2 H2O + H(+) [RHEA:24064]
